Organism: Flavivirga rizhaonensis. Proteins placed by automatic annotation (unreviewed entries).

Member: glycine hydroxymethyltransferase (EC 2.1.2.1). Genes: glyA (EM932_15130, A0A4S1DUC5)
  (6R)-5,10-methylene-5,6,7,8-tetrahydrofolate + glycine + H2O = (6S)-5,6,7,8-tetrahydrofolate + L-serine [RHEA:15481]
Member: methylenetetrahydrofolate reductase (NADH) (EC 1.5.1.54); methylenetetrahydrofolate reductase [NAD(P)H] (EC 1.5.1.20). Genes: metF (EM932_05935, A0A4S1DZG6)
  (6S)-5-methyl-5,6,7,8-tetrahydrofolate + NAD(+) = (6R)-5,10-methylene-5,6,7,8-tetrahydrofolate + NADH + H(+) [RHEA:19821]
Member: methylenetetrahydrofolate dehydrogenase (NADP(+)) (EC 1.5.1.5); methenyltetrahydrofolate cyclohydrolase (EC 3.5.4.9). Genes: folD (EM932_13020, A0A4S1DVI1)
  (6R)-5,10-methylene-5,6,7,8-tetrahydrofolate + NADP(+) = (6R)-5,10-methenyltetrahydrofolate + NADPH [RHEA:22812]
  (6R)-5,10-methenyltetrahydrofolate + H2O = (6R)-10-formyltetrahydrofolate + H(+) [RHEA:23700]

Pathway: tetrahydrofolate interconversion (one-carbon metabolism) in Flavivirga rizhaonensis.
